One subsystem of Hypericibacter-adhaerens (paromita98/RECONSTRUCTION-OF-GENOME-SCALE-METABOLIC-MODEL), a genome-scale metabolic model of Hypericibacter adhaerens: 63 reactions and 50 genes.

- H2O + NADP + 2,5-Dioxopentanoate <=> 2 H+ + 2-Oxoglutarate + NADPH in the cytosol. 2,5-dioxopentanoate:NADP+ 5-oxidoreductase (EC 1.2.1.3, 1.1.1.70), encoded by NZ_CP042582_1_1089426_1090826 or NZ_CP042582_1_1453657_1452206 or NZ_CP042582_1_1991467_1992936 or NZ_CP042582_1_2425901_2427379 or NZ_CP042582_1_2951513_2950020 or NZ_CP042582_1_2965611_2967056 or NZ_CP042582_1_3060313_3058838 or NZ_CP042582_1_3361467_3360052 or NZ_CP042582_1_4032041_4030596 or NZ_CP042582_1_4076537_4075089 or NZ_CP042582_1_4664060_4662630 or NZ_CP042582_1_5062101_5063570 or NZ_CP042582_1_5118402_5119871 or NZ_CP042582_1_5321952_5320549 or NZ_CP042582_1_5355824_5357293 or NZ_CP042582_1_714560_713142 or NZ_CP042582_1_716219_714801 or NZ_CP042582_1_722173_720722 or NZ_CP042582_1_957143_958567. KEGG R00264; MetaNetX MNXR106443.
- H2O + NAD + Acetaldehyde => 2 H+ + NADH + Acetate in the cytosol. Acetaldehyde:NAD+ oxidoreductase (EC 1.2.1.5), encoded by NZ_CP042582_1_1089426_1090826 or NZ_CP042582_1_1453657_1452206 or NZ_CP042582_1_1991479_1992948 or NZ_CP042582_1_2425901_2427379 or NZ_CP042582_1_2951513_2950020 or NZ_CP042582_1_2965782_2967065 or NZ_CP042582_1_3060313_3058838 or NZ_CP042582_1_3361473_3360076 or NZ_CP042582_1_4032050_4030602 or NZ_CP042582_1_4076537_4075089 or NZ_CP042582_1_5062101_5063570 or NZ_CP042582_1_5118414_5119880 or NZ_CP042582_1_5355824_5357293 or NZ_CP042582_1_714560_713142 or NZ_CP042582_1_716219_714801 or NZ_CP042582_1_722167_720719 or NZ_CP042582_1_957101_958552. KEGG R00710; MetaNetX MNXR95749.
- 2 H+ + NADH + beta-Alanine <=> H2O + NAD + 3-Aminopropanal in the cytosol. 3-aminopropanal:NAD+ oxidoreductase (EC 1.2.1.5), encoded by NZ_CP042582_1_1089426_1090826 or NZ_CP042582_1_1453657_1452206 or NZ_CP042582_1_1991479_1992948 or NZ_CP042582_1_2425901_2427379 or NZ_CP042582_1_2951513_2950020 or NZ_CP042582_1_2965602_2967047 or NZ_CP042582_1_3060313_3058838 or NZ_CP042582_1_3361473_3360076 or NZ_CP042582_1_4032050_4030602 or NZ_CP042582_1_4076537_4075089 or NZ_CP042582_1_5062101_5063570 or NZ_CP042582_1_5118402_5119871 or NZ_CP042582_1_5355824_5357293 or NZ_CP042582_1_714560_713142 or NZ_CP042582_1_716219_714801 or NZ_CP042582_1_722167_720719 or NZ_CP042582_1_957101_958552. KEGG R00904; MetaNetX MNXR95748.
- ATP + CoA + Butyrate => PPi + H+ + AMP + Butyryl-CoA in the cytosol. Butanoate:CoA ligase (AMP-forming) (EC 6.2.1.3), encoded by NZ_CP042582_1_3287269_3285674. KEGG R01176; MetaNetX MNXR106852.
- H+ + NADPH + (2E)-Hexadecenoyl-CoA => NADP + Palmitoyl-CoA in the cytosol. hexadecanoyl-CoA:NADP+ trans-2-oxidoreductase (EC 1.3.1.38), encoded by NZ_CP042582_1_129505_130629 or NZ_CP042582_1_1914783_1915382 or NZ_CP042582_1_4184421_4183693. KEGG R01278; MetaNetX MNXR95375.
- ATP + CoA + Palmitate => PPi + H+ + AMP + Palmitoyl-CoA in the cytosol. Palmitate:CoA ligase (AMP-forming) (EC 6.2.1.3), encoded by NZ_CP042582_1_3287269_3285674. KEGG R01280; MetaNetX MNXR99153.
- H2O + NAD + D-Glyceraldehyde => 2 H+ + NADH + Glycerate in the cytosol. D-Glyceraldehyde:NAD+ oxidoreductase (EC 1.2.1.3, 1.1.1.70), encoded by NZ_CP042582_1_1089426_1090826 or NZ_CP042582_1_1453657_1452206 or NZ_CP042582_1_1991488_1992942 or NZ_CP042582_1_2425901_2427379 or NZ_CP042582_1_2951513_2950020 or NZ_CP042582_1_2965602_2967047 or NZ_CP042582_1_3060313_3058838 or NZ_CP042582_1_3361467_3360052 or NZ_CP042582_1_4032050_4030602 or NZ_CP042582_1_4076537_4075089 or NZ_CP042582_1_5062143_5063585 or NZ_CP042582_1_5118402_5119871 or NZ_CP042582_1_5355824_5357293 or NZ_CP042582_1_714560_713142 or NZ_CP042582_1_716219_714801 or NZ_CP042582_1_722218_720725 or NZ_CP042582_1_957143_958567. KEGG R01752; MetaNetX MNXR100310.
- H2O + NADP + 4-Aminobutanal => 2 H+ + NADPH + GABA in the cytosol. 4-Aminobutyraldehyde:NAD+ oxidoreductase (EC 1.2.1.3, 1.1.1.70), encoded by NZ_CP042582_1_1089426_1090826 or NZ_CP042582_1_1453657_1452206 or NZ_CP042582_1_1991488_1992942 or NZ_CP042582_1_2425901_2427379 or NZ_CP042582_1_2951513_2950020 or NZ_CP042582_1_2965602_2967047 or NZ_CP042582_1_3060313_3058838 or NZ_CP042582_1_3361467_3360052 or NZ_CP042582_1_4032050_4030602 or NZ_CP042582_1_4076537_4075089 or NZ_CP042582_1_5062143_5063585 or NZ_CP042582_1_5118402_5119871 or NZ_CP042582_1_5355824_5357293 or NZ_CP042582_1_714560_713142 or NZ_CP042582_1_716219_714801 or NZ_CP042582_1_722218_720725 or NZ_CP042582_1_957143_958567. KEGG R01986; MetaNetX MNXR94991.
- H+ + NADPH + 2-trans-Hexadecenal => NADP + Hexadecanal in the cytosol. hexadecanal:NADP+ delta2-oxidoreductase (EC 1.3.1.27), encoded by NZ_CP042582_1_1371569_1372627 or NZ_CP042582_1_1647217_1648854 or NZ_CP042582_1_2102852_2103829 or NZ_CP042582_1_4042127_4041126 or NZ_CP042582_1_4255758_4254295 or NZ_CP042582_1_5277922_5279136 or NZ_CP042582_1_5521370_5519637 or NZ_CP042582_1_5826216_5827520. KEGG R02463; MetaNetX MNXR107525.
- H2O + NAD + 4-Aminobutanal => 2 H+ + NADH + GABA in the cytosol. 4-aminobutanal:NAD+ 1-oxidoreductase (EC 1.2.1.3, 1.1.1.70), encoded by NZ_CP042582_1_1089426_1090826 or NZ_CP042582_1_1453657_1452206 or NZ_CP042582_1_1991488_1992942 or NZ_CP042582_1_2425901_2427379 or NZ_CP042582_1_2951513_2950020 or NZ_CP042582_1_2965602_2967047 or NZ_CP042582_1_3060313_3058838 or NZ_CP042582_1_3361467_3360052 or NZ_CP042582_1_4032050_4030602 or NZ_CP042582_1_4076537_4075089 or NZ_CP042582_1_5062143_5063585 or NZ_CP042582_1_5118402_5119871 or NZ_CP042582_1_5355824_5357293 or NZ_CP042582_1_714560_713142 or NZ_CP042582_1_716219_714801 or NZ_CP042582_1_722173_720722 or NZ_CP042582_1_957143_958567. KEGG R02549; MetaNetX MNXR95191.
- H2O + NAD + Indoleacetaldehyde <=> 2 H+ + NADH + Indoleacetate in the cytosol. Indole-3-acetaldehyde:NAD+ oxidoreductase (EC 1.2.1.3, 1.1.1.70), encoded by NZ_CP042582_1_1089426_1090826 or NZ_CP042582_1_1453657_1452206 or NZ_CP042582_1_1991488_1992942 or NZ_CP042582_1_2425901_2427379 or NZ_CP042582_1_2951513_2950020 or NZ_CP042582_1_2965602_2967047 or NZ_CP042582_1_3060313_3058838 or NZ_CP042582_1_3361467_3360052 or NZ_CP042582_1_4032050_4030602 or NZ_CP042582_1_4076537_4075089 or NZ_CP042582_1_5062143_5063585 or NZ_CP042582_1_5118402_5119871 or NZ_CP042582_1_5355824_5357293 or NZ_CP042582_1_714560_713142 or NZ_CP042582_1_716219_714801 or NZ_CP042582_1_722218_720725 or NZ_CP042582_1_957143_958567. KEGG R02678; MetaNetX MNXR95744.
- H2O + NAD + 2-Propyn-1-al <=> 2 H+ + NADH + Propynoate in the cytosol. 2-Propyn-1-al:NAD+ oxidoreductase (EC 1.2.1.3, 1.1.1.70), encoded by NZ_CP042582_1_1089426_1090826 or NZ_CP042582_1_1453657_1452206 or NZ_CP042582_1_1991488_1992942 or NZ_CP042582_1_2425901_2427379 or NZ_CP042582_1_2951513_2950020 or NZ_CP042582_1_2965602_2967047 or NZ_CP042582_1_3060313_3058838 or NZ_CP042582_1_3361467_3360052 or NZ_CP042582_1_4032050_4030602 or NZ_CP042582_1_4076537_4075089 or NZ_CP042582_1_5062143_5063585 or NZ_CP042582_1_5118402_5119871 or NZ_CP042582_1_5355824_5357293 or NZ_CP042582_1_714560_713142 or NZ_CP042582_1_716219_714801 or NZ_CP042582_1_722218_720725 or NZ_CP042582_1_957143_958567. KEGG R02940; MetaNetX MNXR107839.
- 2 H2O + NAD + Glucurone => 3 H+ + NADH + D-Glucarate in the cytosol. D-Glucuronolactone:NAD+ oxidoreductase (EC 1.2.1.3, 1.1.1.70), encoded by NZ_CP042582_1_1089426_1090826 or NZ_CP042582_1_1453657_1452206 or NZ_CP042582_1_1991488_1992942 or NZ_CP042582_1_2425901_2427379 or NZ_CP042582_1_2951513_2950020 or NZ_CP042582_1_2965602_2967047 or NZ_CP042582_1_3060313_3058838 or NZ_CP042582_1_3361467_3360052 or NZ_CP042582_1_4032050_4030602 or NZ_CP042582_1_4076537_4075089 or NZ_CP042582_1_5062143_5063585 or NZ_CP042582_1_5118402_5119871 or NZ_CP042582_1_5355824_5357293 or NZ_CP042582_1_714560_713142 or NZ_CP042582_1_716219_714801 or NZ_CP042582_1_722218_720725 or NZ_CP042582_1_957143_958567. KEGG R02957; MetaNetX MNXR95753.
- H2O + NAD + 4-Trimethylammoniobutanal <=> 2 H+ + NADH + gamma-butyrobetaine in the cytosol. 4-Trimethylammoniobutanal:NAD+ 1-oxidoreductase (EC 1.2.1.3, 1.1.1.70), encoded by NZ_CP042582_1_1089426_1090826 or NZ_CP042582_1_1453657_1452206 or NZ_CP042582_1_1991479_1992948 or NZ_CP042582_1_2425901_2427379 or NZ_CP042582_1_2951513_2950020 or NZ_CP042582_1_2965629_2967080 or NZ_CP042582_1_3060313_3058838 or NZ_CP042582_1_3361467_3360052 or NZ_CP042582_1_4032008_4030599 or NZ_CP042582_1_4076537_4075089 or NZ_CP042582_1_4664108_4662582 or NZ_CP042582_1_5062143_5063585 or NZ_CP042582_1_5118414_5119880 or NZ_CP042582_1_5321901_5320552 or NZ_CP042582_1_5355824_5357293 or NZ_CP042582_1_714560_713142 or NZ_CP042582_1_716219_714801 or NZ_CP042582_1_722155_720719 or NZ_CP042582_1_957143_958567. KEGG R03283; MetaNetX MNXR108074.
- H2O + NAD + Protocatechuatealdehyde <=> 2 H+ + NADH + Homoprotocatechuate in the cytosol. 3,4-Dihydroxyphenylacetaldehyde:NAD+ oxidoreductase (EC 1.2.1.29), encoded by NZ_CP042582_1_1089414_1090832 or NZ_CP042582_1_1453657_1452206 or NZ_CP042582_1_1991479_1992948 or NZ_CP042582_1_2425892_2427355 or NZ_CP042582_1_2951513_2950020 or NZ_CP042582_1_2965602_2967047 or NZ_CP042582_1_3060313_3058838 or NZ_CP042582_1_3361473_3360076 or NZ_CP042582_1_4032008_4030599 or NZ_CP042582_1_4076537_4075089 or NZ_CP042582_1_4664084_4662636 or NZ_CP042582_1_5062101_5063570 or NZ_CP042582_1_5118414_5119880 or NZ_CP042582_1_5355824_5357293 or NZ_CP042582_1_714560_713142 or NZ_CP042582_1_716219_714801 or NZ_CP042582_1_722167_720719 or NZ_CP042582_1_957101_958552. KEGG R03300; MetaNetX MNXR94831.
- H+ + NADPH + (2E)-Octenoyl-CoA => NADP + Octanoyl-CoA in the cytosol. trans-Oct-2-enoyl-CoA reductase (EC 1.3.1.38), encoded by NZ_CP042582_1_129505_130629 or NZ_CP042582_1_1914783_1915382 or NZ_CP042582_1_4184421_4183693. KEGG R03776; MetaNetX MNXR95371.
- H+ + NADPH + (2E)-Dodecenoyl-CoA => NADP + Lauroyl-CoA in the cytosol. trans-Dodec-2-enoyl-CoA reductase (EC 1.3.1.38), encoded by NZ_CP042582_1_129505_130629 or NZ_CP042582_1_1914783_1915382 or NZ_CP042582_1_4184421_4183693. KEGG R03856; MetaNetX MNXR95373.
- H2O + NAD + 3-Oxo-2-methylpropanoate <=> 2 H+ + NADH + Methylmalonate in the cytosol. (S)-Methylmalonate semialdehyde:NAD+ oxidoreductase (EC 1.2.1.3, 1.1.1.70), encoded by NZ_CP042582_1_1089426_1090826 or NZ_CP042582_1_1453657_1452206 or NZ_CP042582_1_1991488_1992942 or NZ_CP042582_1_2425901_2427379 or NZ_CP042582_1_2951513_2950020 or NZ_CP042582_1_2965602_2967047 or NZ_CP042582_1_3060313_3058838 or NZ_CP042582_1_3361467_3360052 or NZ_CP042582_1_4032050_4030602 or NZ_CP042582_1_4076537_4075089 or NZ_CP042582_1_5062143_5063585 or NZ_CP042582_1_5118402_5119871 or NZ_CP042582_1_5355824_5357293 or NZ_CP042582_1_714560_713142 or NZ_CP042582_1_716219_714801 or NZ_CP042582_1_722218_720725 or NZ_CP042582_1_957143_958567.
- H+ + NADPH + (2E)-Tetradecenoyl-CoA => NADP + Myristoyl-CoA in the cytosol. trans-Tetradec-2-enoyl-CoA reductase (EC 1.3.1.38), encoded by NZ_CP042582_1_129505_130629 or NZ_CP042582_1_1914783_1915382 or NZ_CP042582_1_4184421_4183693. KEGG R03989; MetaNetX MNXR95374.
- H2O + NAD + Imidazole acetaldehyde <=> 2 H+ + NADH + 4-Imidazoleacetate in the cytosol. Imidazole acetaldehyde:NAD+ oxidoreductase (EC 1.2.1.3, 1.1.1.70), encoded by NZ_CP042582_1_1089426_1090826 or NZ_CP042582_1_1453657_1452206 or NZ_CP042582_1_1991488_1992942 or NZ_CP042582_1_2425901_2427379 or NZ_CP042582_1_2951513_2950020 or NZ_CP042582_1_2965602_2967047 or NZ_CP042582_1_3060313_3058838 or NZ_CP042582_1_3361467_3360052 or NZ_CP042582_1_4032050_4030602 or NZ_CP042582_1_4076537_4075089 or NZ_CP042582_1_5062143_5063585 or NZ_CP042582_1_5118402_5119871 or NZ_CP042582_1_5355824_5357293 or NZ_CP042582_1_714560_713142 or NZ_CP042582_1_716219_714801 or NZ_CP042582_1_722218_720725 or NZ_CP042582_1_957143_958567. KEGG R04065; MetaNetX MNXR95745.
- H2O + NAD + 3alpha,7alpha-Dihydroxy-5beta-cholestan-26-al <=> 2 H+ + NADH + 3alpha,7alpha-Dihydroxy-5beta-cholestanate in the cytosol. 3alpha,7alpha-Dihydroxy-5beta-cholestan-26-al:NAD+ oxidoreductase (EC 1.2.1.3, 1.1.1.70), encoded by NZ_CP042582_1_1089426_1090826 or NZ_CP042582_1_1453657_1452206 or NZ_CP042582_1_1991488_1992942 or NZ_CP042582_1_2425901_2427379 or NZ_CP042582_1_2951513_2950020 or NZ_CP042582_1_2965602_2967047 or NZ_CP042582_1_3060313_3058838 or NZ_CP042582_1_3361467_3360052 or NZ_CP042582_1_4032050_4030602 or NZ_CP042582_1_4076537_4075089 or NZ_CP042582_1_5062143_5063585 or NZ_CP042582_1_5118402_5119871 or NZ_CP042582_1_5355824_5357293 or NZ_CP042582_1_714560_713142 or NZ_CP042582_1_716219_714801 or NZ_CP042582_1_722218_720725 or NZ_CP042582_1_957143_958567. KEGG R04506; MetaNetX MNXR108934.
- H+ + NADPH + (2E)-Decenoyl-CoA => NADP + Decanoyl-CoA in the cytosol. trans-Dec-2-enoyl-CoA reductase (EC 1.3.1.38), encoded by NZ_CP042582_1_129505_130629 or NZ_CP042582_1_1914783_1915382 or NZ_CP042582_1_4184421_4183693. KEGG R04753; MetaNetX MNXR109094.
- H2O + NAD + 3,4-Dihydroxymandelaldehyde <=> 2 H+ + NADH + Dihydroxymandelic acid in the cytosol. 3,4-Dihydroxymandelaldehyde:NAD+ oxidoreductase (EC 1.2.1.5), encoded by NZ_CP042582_1_1089426_1090826 or NZ_CP042582_1_1453657_1452206 or NZ_CP042582_1_1991479_1992948 or NZ_CP042582_1_2425901_2427379 or NZ_CP042582_1_2951513_2950020 or NZ_CP042582_1_2965782_2967065 or NZ_CP042582_1_3060313_3058838 or NZ_CP042582_1_3361473_3360076 or NZ_CP042582_1_4032050_4030602 or NZ_CP042582_1_4076537_4075089 or NZ_CP042582_1_5062101_5063570 or NZ_CP042582_1_5118414_5119880 or NZ_CP042582_1_5355824_5357293 or NZ_CP042582_1_714560_713142 or NZ_CP042582_1_716219_714801 or NZ_CP042582_1_722167_720719 or NZ_CP042582_1_957101_958552. KEGG R04882; MetaNetX MNXR109188.
- H2O + NAD + 3-Methoxy-4-hydroxyphenylglycolaldehyde <=> 2 H+ + NADH + Vanillylmandelic acid in the cytosol. 3-Methoxy-4-hydroxyphenylglycolaldehyde:NAD+ oxidoreductase (EC 1.2.1.5), encoded by NZ_CP042582_1_1089426_1090826 or NZ_CP042582_1_1453657_1452206 or NZ_CP042582_1_1991479_1992948 or NZ_CP042582_1_2425901_2427379 or NZ_CP042582_1_2951513_2950020 or NZ_CP042582_1_2965782_2967065 or NZ_CP042582_1_3060313_3058838 or NZ_CP042582_1_3361473_3360076 or NZ_CP042582_1_4032050_4030602 or NZ_CP042582_1_4076537_4075089 or NZ_CP042582_1_5062101_5063570 or NZ_CP042582_1_5118414_5119880 or NZ_CP042582_1_5355824_5357293 or NZ_CP042582_1_714560_713142 or NZ_CP042582_1_716219_714801 or NZ_CP042582_1_722167_720719 or NZ_CP042582_1_957101_958552. KEGG R04891; MetaNetX MNXR109196.
- H2O + NAD + 5-Hydroxyindoleacetaldehyde <=> 2 H+ + NADH + 5-Hydroxyindoleacetate in the cytosol. 5-Hydroxyindoleacetaldehyde:NAD+ oxidoreductase (EC 1.2.1.3, 1.1.1.70), encoded by NZ_CP042582_1_1089426_1090826 or NZ_CP042582_1_1453657_1452206 or NZ_CP042582_1_1991488_1992942 or NZ_CP042582_1_2425901_2427379 or NZ_CP042582_1_2951513_2950020 or NZ_CP042582_1_2965602_2967047 or NZ_CP042582_1_3060313_3058838 or NZ_CP042582_1_3361467_3360052 or NZ_CP042582_1_4032050_4030602 or NZ_CP042582_1_4076537_4075089 or NZ_CP042582_1_5062143_5063585 or NZ_CP042582_1_5118402_5119871 or NZ_CP042582_1_5355824_5357293 or NZ_CP042582_1_714560_713142 or NZ_CP042582_1_716219_714801 or NZ_CP042582_1_722218_720725 or NZ_CP042582_1_957143_958567. KEGG R04903; MetaNetX MNXR109205.
- H2O + NAD + N4-Acetylaminobutanal <=> 2 H+ + NADH + 4-Acetamidobutanoate in the cytosol. N4-Acetylaminobutanal:NAD+ oxidoreductase (EC 1.2.1.3, 1.1.1.70), encoded by NZ_CP042582_1_1089426_1090826 or NZ_CP042582_1_1453657_1452206 or NZ_CP042582_1_1991488_1992942 or NZ_CP042582_1_2425901_2427379 or NZ_CP042582_1_2951513_2950020 or NZ_CP042582_1_2965602_2967047 or NZ_CP042582_1_3060313_3058838 or NZ_CP042582_1_3361467_3360052 or NZ_CP042582_1_4032050_4030602 or NZ_CP042582_1_4076537_4075089 or NZ_CP042582_1_5062143_5063585 or NZ_CP042582_1_5118402_5119871 or NZ_CP042582_1_5355824_5357293 or NZ_CP042582_1_714560_713142 or NZ_CP042582_1_716219_714801 or NZ_CP042582_1_722218_720725 or NZ_CP042582_1_957143_958567. KEGG R05050; MetaNetX MNXR101805.
- H2O + NAD + 2-Chloroethanal <=> 2 H+ + NADH + Chloroacetic acid in the cytosol. Chloroacetaldehyde:NAD+ oxidoreductase (EC 1.2.1.3, 1.1.1.70), encoded by NZ_CP042582_1_1089426_1090826 or NZ_CP042582_1_1453657_1452206 or NZ_CP042582_1_1991488_1992942 or NZ_CP042582_1_2425901_2427379 or NZ_CP042582_1_2951513_2950020 or NZ_CP042582_1_2965602_2967047 or NZ_CP042582_1_3060313_3058838 or NZ_CP042582_1_3361467_3360052 or NZ_CP042582_1_4032050_4030602 or NZ_CP042582_1_4076537_4075089 or NZ_CP042582_1_5062143_5063585 or NZ_CP042582_1_5118402_5119871 or NZ_CP042582_1_5355824_5357293 or NZ_CP042582_1_714560_713142 or NZ_CP042582_1_716219_714801 or NZ_CP042582_1_722218_720725 or NZ_CP042582_1_957143_958567. KEGG R05286; MetaNetX MNXR109457.
- H2O + NAD + Perillaldehyde <=> 2 H+ + NADH + Perillic acid in the cytosol. Aldehyde:NAD+ oxidoreductase (EC 1.2.1.3, 1.1.1.70), encoded by NZ_CP042582_1_1089426_1090826 or NZ_CP042582_1_1453657_1452206 or NZ_CP042582_1_1991488_1992942 or NZ_CP042582_1_2425901_2427379 or NZ_CP042582_1_2951513_2950020 or NZ_CP042582_1_2965602_2967047 or NZ_CP042582_1_3060313_3058838 or NZ_CP042582_1_3361467_3360052 or NZ_CP042582_1_4032050_4030602 or NZ_CP042582_1_4076537_4075089 or NZ_CP042582_1_5062143_5063585 or NZ_CP042582_1_5118402_5119871 or NZ_CP042582_1_5355824_5357293 or NZ_CP042582_1_714560_713142 or NZ_CP042582_1_716219_714801 or NZ_CP042582_1_722218_720725 or NZ_CP042582_1_957143_958567. KEGG R06366; MetaNetX MNXR110183.
- H+ + NADPH + (2E)-Hexenoyl-CoA => NADP + Hexanoyl-CoA in the cytosol. trans-Hex-2-enoyl-CoA reductase (EC 1.3.1.38), encoded by NZ_CP042582_1_129505_130629 or NZ_CP042582_1_1914783_1915382 or NZ_CP042582_1_4184421_4183693. KEGG R06985; MetaNetX MNXR110699.
- ATP + CoA + fa1 => PPi + AMP + fa1coa in the cytosol. FACOAL140(ISO) (EC 6.2.1.3), encoded by NZ_CP042582_1_3287269_3285674.
- ATP + CoA + fa4 => PPi + AMP + fa4coa in the cytosol. FACOAL150(anteiso) (EC 6.2.1.3), encoded by NZ_CP042582_1_3287269_3285674.
- ATP + CoA + fa3 => PPi + AMP + fa3coa in the cytosol. FACOAL150(ISO) (EC 6.2.1.3), encoded by NZ_CP042582_1_3287269_3285674.
- ATP + CoA + fa6 => PPi + AMP + fa6coa in the cytosol. FACOAL160(ISO) (EC 6.2.1.3), encoded by NZ_CP042582_1_3287269_3285674.
- ATP + CoA + fa12 => PPi + AMP + fa12coa in the cytosol. FACOAL170(anteiso) (EC 6.2.1.3), encoded by NZ_CP042582_1_3287269_3285674.
- ATP + CoA + fa11 => PPi + AMP + fa11coa in the cytosol. FACOAL170(ISO) (EC 6.2.1.3), encoded by NZ_CP042582_1_3287269_3285674.
- ATP + CoA + Myristic acid => PPi + H+ + AMP + Myristoyl-CoA in the cytosol. acyl-coenzyme A ligase (EC 6.2.1.3), encoded by NZ_CP042582_1_3287269_3285674.
- ATP [cytosol] + CoA [cytosol] + H+ [extracellular space] + Decanoate [extracellular space] => PPi [cytosol] + 2 H+ [cytosol] + AMP [cytosol] + Decanoyl-CoA [cytosol]. fatty-acid-CoA ligase (decanoate transport via vectoral Co-A coupling) (EC 6.2.1.3), encoded by NZ_CP042582_1_3287269_3285674.
- ATP [cytosol] + CoA [cytosol] + H+ [extracellular space] + ddca [extracellular space] => PPi [cytosol] + 2 H+ [cytosol] + AMP [cytosol] + Lauroyl-CoA [cytosol]. fatty-acid-CoA ligase (dodecanoate transport via vectoral Co-A coupling) (EC 6.2.1.3), encoded by NZ_CP042582_1_3287269_3285674.
- ATP [cytosol] + CoA [cytosol] + H+ [extracellular space] + Myristic acid [extracellular space] => PPi [cytosol] + 2 H+ [cytosol] + AMP [cytosol] + Myristoyl-CoA [cytosol]. fatty-acid-CoA ligase (tetradecanoate transport via vectoral Co-A coupling) (EC 6.2.1.3), encoded by NZ_CP042582_1_3287269_3285674.
- ATP [cytosol] + CoA [cytosol] + H+ [extracellular space] + tetradecenoate [extracellular space] => PPi [cytosol] + H+ [cytosol] + AMP [cytosol] + Tetradecenoyl-CoA [cytosol]. fatty-acid-CoA ligase (tetradecenoate transport via vectoral Co-A coupling) (EC 6.2.1.3), encoded by NZ_CP042582_1_3287269_3285674.
- ATP [cytosol] + CoA [cytosol] + H+ [extracellular space] + Palmitate [extracellular space] => PPi [cytosol] + 2 H+ [cytosol] + AMP [cytosol] + Palmitoyl-CoA [cytosol]. fatty-acid-CoA ligase (hexadecanoate transport via vectoral Co-A coupling) (EC 6.2.1.3), encoded by NZ_CP042582_1_3287269_3285674.
- ATP [cytosol] + CoA [cytosol] + H+ [extracellular space] + hexadecenoate [extracellular space] => PPi [cytosol] + H+ [cytosol] + AMP [cytosol] + Hexadecenoyl-CoA [cytosol]. fatty-acid-CoA ligase (hexadecenoate transport via vectoral Co-A coupling) (EC 6.2.1.3), encoded by NZ_CP042582_1_3287269_3285674.
- ATP [cytosol] + CoA [cytosol] + H+ [extracellular space] + ocdca [extracellular space] => PPi [cytosol] + 2 H+ [cytosol] + AMP [cytosol] + strcoa [cytosol]. fatty-acid-CoA ligase (octadecanoate transport via vectoral Co-A coupling) (EC 6.2.1.3), encoded by NZ_CP042582_1_3287269_3285674.
- ATP [cytosol] + CoA [cytosol] + H+ [extracellular space] + octadecenoate [extracellular space] => PPi [cytosol] + H+ [cytosol] + AMP [cytosol] + Octadecenoyl-CoA [cytosol]. fatty-acid-CoA ligase (octadecenoate transport via vectoral Co-A coupling) (EC 6.2.1.3), encoded by NZ_CP042582_1_3287269_3285674.
- ATP [cytosol] + CoA [cytosol] + H+ [extracellular space] + Hexanoate [extracellular space] => PPi [cytosol] + 2 H+ [cytosol] + AMP [cytosol] + Hexanoyl-CoA [cytosol]. fatty-acid-CoA ligase (hexanoate transport via vectoral Co-A coupling) (EC 6.2.1.3), encoded by NZ_CP042582_1_3287269_3285674.
- ATP [cytosol] + CoA [cytosol] + H+ [extracellular space] + octanoate [extracellular space] => PPi [cytosol] + 2 H+ [cytosol] + AMP [cytosol] + Octanoyl-CoA [cytosol]. fatty-acid-CoA ligase (octanoate transport via vectoral Co-A coupling) (EC 6.2.1.3), encoded by NZ_CP042582_1_3287269_3285674.
- ATP + CoA + octadecynoate => PPi + AMP + Octadecynoyl-CoA in the cytosol. fatty-acid--CoA ligase (octadecynoate) (EC 6.2.1.3), encoded by NZ_CP042582_1_3287269_3285674.
- ATP + CoA + ocdca => PPi + H+ + AMP + strcoa in the cytosol. acyl-coenzyme A ligase (EC 6.2.1.3), encoded by NZ_CP042582_1_3287269_3285674. MetaNetX MNXR99164.
- ATP + CoA + ddca => PPi + H+ + AMP + Lauroyl-CoA in the cytosol. acyl-coenzyme A ligase (EC 6.2.1.3), encoded by NZ_CP042582_1_3287269_3285674. MetaNetX MNXR120051.
- ATP + CoA + Decanoate => PPi + H+ + AMP + Decanoyl-CoA in the cytosol. fatty-acid--CoA ligase (decanoate), peroxisomal (EC 6.2.1.3), encoded by NZ_CP042582_1_3287269_3285674. MetaNetX MNXR118203.
- H2O + NAD + octanal <=> 2 H+ + NADH + octanoate in the cytosol. 1-octanal dehydrogenase (NAD+) (EC 1.2.1.3, 1.1.1.70), encoded by NZ_CP042582_1_1089426_1090826 or NZ_CP042582_1_1453657_1452206 or NZ_CP042582_1_1991488_1992942 or NZ_CP042582_1_2425901_2427379 or NZ_CP042582_1_2951513_2950020 or NZ_CP042582_1_2965602_2967047 or NZ_CP042582_1_3060313_3058838 or NZ_CP042582_1_3361467_3360052 or NZ_CP042582_1_4032050_4030602 or NZ_CP042582_1_4076537_4075089 or NZ_CP042582_1_5062143_5063585 or NZ_CP042582_1_5118402_5119871 or NZ_CP042582_1_5355824_5357293 or NZ_CP042582_1_714560_713142 or NZ_CP042582_1_716219_714801 or NZ_CP042582_1_722218_720725 or NZ_CP042582_1_957143_958567. MetaNetX MNXR95760.
- ATP + CoA + octanoate => PPi + H+ + AMP + Octanoyl-CoA in the cytosol. octanoyl-CoA ligase (EC 6.2.1.3), encoded by NZ_CP042582_1_3287269_3285674. MetaNetX MNXR99205.
- H2O + NAD + 1-Octanal <=> 2 H+ + NADH + octanoate in the cytosol. fatty aldehyde dehydrogenase (EC 1.2.1.3, 1.1.1.70), encoded by NZ_CP042582_1_1089426_1090826 or NZ_CP042582_1_1453657_1452206 or NZ_CP042582_1_1991488_1992942 or NZ_CP042582_1_2425901_2427379 or NZ_CP042582_1_2951513_2950020 or NZ_CP042582_1_2965602_2967047 or NZ_CP042582_1_3060313_3058838 or NZ_CP042582_1_3361467_3360052 or NZ_CP042582_1_4032050_4030602 or NZ_CP042582_1_4076537_4075089 or NZ_CP042582_1_5062143_5063585 or NZ_CP042582_1_5118402_5119871 or NZ_CP042582_1_5355824_5357293 or NZ_CP042582_1_714560_713142 or NZ_CP042582_1_716219_714801 or NZ_CP042582_1_722218_720725 or NZ_CP042582_1_957143_958567.
- ATP + CoA + Fatty acid (Iso-C16:1) <=> PPi + H+ + AMP + Iso-C16:1 CoA in the cytosol. fatty-acid--CoA ligase (Iso-C16:1) (EC 6.2.1.3), encoded by NZ_CP042582_1_3287269_3285674.
- ATP + CoA + Fatty acid (Anteiso-C17:1) <=> PPi + H+ + AMP + Anteiso-C17:1 CoA in the cytosol. fatty-acid--CoA ligase (anteiso-C17:1) (EC 6.2.1.3), encoded by NZ_CP042582_1_3287269_3285674.
- ATP + CoA + Fatty acid (Iso-C17:1) <=> PPi + H+ + AMP + Iso-C17:1 CoA in the cytosol. fatty-acid--CoA ligase (Iso-C17:1) (EC 6.2.1.3), encoded by NZ_CP042582_1_3287269_3285674.
- ATP + CoA + fa1 => PPi + AMP + Iso-C14:0 CoA in the cytosol. fatty-acid--CoA ligase (Iso-C14:0) (EC 6.2.1.3), encoded by NZ_CP042582_1_3287269_3285674.
- ATP + CoA + fa4 => PPi + AMP + Anteiso-C15:0 CoA in the cytosol. fatty-acid--CoA ligase (anteiso-C15:0) (EC 6.2.1.3), encoded by NZ_CP042582_1_3287269_3285674.
- ATP + CoA + fa3 => PPi + AMP + Iso-C15:0 CoA in the cytosol. fatty-acid--CoA ligase (Iso-C15:0) (EC 6.2.1.3), encoded by NZ_CP042582_1_3287269_3285674.
- ATP + CoA + fa6 => PPi + AMP + Iso-C16:0 CoA in the cytosol. fatty-acid--CoA ligase (Iso-C16:0) (EC 6.2.1.3), encoded by NZ_CP042582_1_3287269_3285674.
- ATP + CoA + fa11 => PPi + AMP + Iso-C17:0 CoA in the cytosol. fatty-acid--CoA ligase (Iso-C17:0) (EC 6.2.1.3), encoded by NZ_CP042582_1_3287269_3285674.
- ATP + CoA + Oleate => PPi + H+ + AMP + cis-octadec-9-enoyl-coa in the cytosol. acyl coa transferase (c18:1(c9)) (EC 6.2.1.3), encoded by NZ_CP042582_1_3287269_3285674. MetaNetX MNXR122919.
- H2O + NAD + 3-Butyn-1-al <=> 2 H+ + NADH + 3-Butynoate in the cytosol. 3-Butyn-1-al:NAD+ oxidoreductase (EC 1.2.1.3, 1.1.1.70), encoded by NZ_CP042582_1_1089426_1090826 or NZ_CP042582_1_1453657_1452206 or NZ_CP042582_1_1991488_1992942 or NZ_CP042582_1_2425901_2427379 or NZ_CP042582_1_2951513_2950020 or NZ_CP042582_1_2965602_2967047 or NZ_CP042582_1_3060313_3058838 or NZ_CP042582_1_3361467_3360052 or NZ_CP042582_1_4032050_4030602 or NZ_CP042582_1_4076537_4075089 or NZ_CP042582_1_5062143_5063585 or NZ_CP042582_1_5118402_5119871 or NZ_CP042582_1_5355824_5357293 or NZ_CP042582_1_714560_713142 or NZ_CP042582_1_716219_714801 or NZ_CP042582_1_722218_720725 or NZ_CP042582_1_957143_958567.

Subsystem: sphingosine and sphingosine-1-phosphate metabolism